Protein modification > glycosylation > N-linked glycosylation > complex N-glycan maturation > class-II glucosidase II heterodimer > subunit alpha
Helianthus annuus, MapMan bin assignment (PLAZA 5.0)

Identifier: 18.1.1.6.2.1
Parent bin: Protein modification > glycosylation > N-linked glycosylation > complex N-glycan maturation > class-II glucosidase II heterodimer

Genes assigned to this bin (1):
- HanXRQChr12g0380551
